L-arginine biosynthesis in Clupea harengus

Class: Amino-acid biosynthesis. Proteins placed by automatic annotation (unreviewed entries).

Sub-pathway: L-arginine from L-ornithine and carbamoyl phosphate
Step 2 of 3: argininosuccinate synthase (EC 6.3.4.5). Genes: ass1 (A0A6P8GBJ2)
  L-citrulline + L-aspartate + ATP = 2-(N(omega)-L-arginino)succinate + AMP + diphosphate + H(+) [RHEA:10932]
